A KEGG organism pathway
Organism: Egretta garzetta (little egret) (Eukaryotes > Animals > Birds > other Neoaves)
Projected from a reference pathway through KEGG orthologs, so not all of it need apply to this organism.
Only part of this genome's gene assignments is listed here.

[Interactions and regulation (reference wiring, genes placed by orthology)]
Erastin inhibits SLC7A11/104135568 [SLC7A11].
Sorafenib (USAN/INN) inhibits SLC7A11/104135568 [SLC7A11].
L-Glutamate inhibits SLC7A11/104135568 [SLC7A11].
Sulfasalazine (USP/INN) inhibits SLC7A11/104135568 [SLC7A11].
RSL3 inhibits GPX4.
Fe3+ binds TF.
TF binds TFRC.
TFRC binds TF.
PCBP2 binds Fe2+.
VDAC2/VDAC3 indirectly activates Hydroxyl radical/Hydrogen peroxide.
CYBB indirectly activates Hydroxyl radical/Hydrogen peroxide.
Fe3+ binds FTH1.
NCOA4 binds FTH1.

[Genes]
HMOX1 (104134285): heme oxygenase 1 [K00510; EC 1.14.14.18]
FTH1 (104129641): ferritin heavy chain [K00522; EC 1.16.3.1]
SAT1 (104123445): diamine acetyltransferase 1 [K00657; EC 2.3.1.57]
ACSL1 (104129474): long-chain-fatty-acid--CoA ligase 1 isoform X1 [K01897; EC 6.2.1.3]
ACSL5 (104130412): long-chain-fatty-acid--CoA ligase 5 isoform X1 [K01897; EC 6.2.1.3]
ACSL4 (104133267): long-chain-fatty-acid--CoA ligase 4 [K01897; EC 6.2.1.3]
ACSL6 (104133551): long-chain-fatty-acid--CoA ligase 6 isoform X1 [K01897; EC 6.2.1.3]
ACSL3 (104135471): long-chain-fatty-acid--CoA ligase 3 isoform X1 [K01897; EC 6.2.1.3]
GPX4 (104127393): LOW QUALITY PROTEIN: phospholipid hydroperoxide glutathione peroxidase, mitochondrial [K05361; EC 1.11.1.12]
PRNP (104130355): major prion protein homolog [K05634]
TFRC (104123369): transferrin receptor protein 1 [K06503]
ATG7 (104124314): ubiquitin-like modifier-activating enzyme ATG7 [K08337]
ATG5 (104135660): autophagy protein 5 isoform X1 [K08339]
NCOA4 (104122202): nuclear receptor coactivator 4 [K09289]
STEAP3 (104128119): metalloreductase STEAP3 [K10142; EC 1.16.1.-]
MAP1LC3B (104121953): microtubule-associated proteins 1A\/1B light chain 3B [K10435]
MAP1LC3A (104124983): microtubule-associated proteins 1A/1B light chain 3A [K10435]
GCLC (104126227): glutamate--cysteine ligase catalytic subunit [K11204; EC 6.3.2.2]
GCLM (104134017): glutamate--cysteine ligase regulatory subunit [K11205]
PCBP2 (104129610): poly(rC)-binding protein 2 [K13162]
LPCAT3 (104126543): lysophospholipid acyltransferase 5 [K13515; EC 2.3.1.23, 2.3.1.-]
CP (104122240): ceruloplasmin [K13624; EC 1.16.3.1]
104135568: solute carrier family 7 (L-type amino acid transporter), member 11 [K13869]
SLC7A11 (104135807): solute carrier family 7 (L-type amino acid transporter), member 11 [K13869]
SLC40A1 (104130496): solute carrier family 40 (iron-regulated transporter), member 1 [K14685]
SLC39A8 (104122597): solute carrier family 39 (zinc transporter), member 8 [K14714]
SLC39A14 (104127931): solute carrier family 39 (zinc transporter), member 14 [K14720]
TF (104131278): transferrin [K14736]
VDAC2 (104129097): voltage-dependent anion-selective channel protein 2 isoform X1 [K15040]
VDAC3 (104135298): voltage-dependent anion-selective channel protein 3 isoform X1 [K15041]
104127753: natural resistance-associated macrophage protein 2 [K21398]
CYBB (104133041): cytochrome b-245 heavy chain [K21421; EC 1.-.-.-]
GSS (104124995): glutathione synthetase [K21456; EC 6.3.2.3]

The pathway described above: Ferroptosis - Egretta garzetta (little egret)
KEGG pathway egz04216
Class: Cellular Processes > Cell growth and death

Ferroptosis is a regulated form of cell death and characterized by a production of reactive oxygen species (ROS) from accumulated iron and lipid peroxidation. It can be induced by experimental compounds (e.g.,erastin, RSL3) or clinical drugs(e.g., sulfasalazine, sorafenib) in cancer cell and certain normal cells. It is involved in multiple physiological and pathological processes, such as cancer cell death, neurodegenerative disease, tissue damage and acute renal failure.
